Glucosinolate biosynthesis in Arcobacter thermotolerans D2610
Subsystem of 1032071.3 (emmamglass/PATHGENN), a genome-scale metabolic model of Arcobacter thermotolerans D2610. It holds 6 reactions and 1 gene.
The model file names no subsystems; reactions are grouped by the subsystem or pathway that their identifiers have in BiGG, VMH, KEGG or MetaCyc, so a group may be only a fragment of its pathway.
Identifiers like ask:EI285_00760 are KEGG genes, often of other species, which seem to stand in for this genome's matching genes.

- 2-(2'-Methylthio)ethylmalate ⇌ 3-(2'-Methylthio)ethylmalate in the cytosol. 2-(2'-methylthio)ethylmalate hydroxymutase (EC 5.4.4.-), encoded by ask:EI285_00760.
- 2-(7'-Methylthio)heptylmalate ⇌ 3-(7'-Methylthio)heptylmalate in the cytosol. 2-(3'-methylthio)heptylmalate hydroxymutase (EC 5.4.4.-), encoded by ask:EI285_00760.
- 2-(4'-Methylthio)butylmalate ⇌ 3-(4'-Methylthio)butylmalate in the cytosol. 2-(3'-methylthio)butylmalate hydroxymutase (EC 5.4.4.-), encoded by ask:EI285_00760.
- 2-(5'-Methylthio)pentylmalate ⇌ 3-(5'-Methylthio)pentylmalate in the cytosol. 2-(3'-methylthio)pentylmalate hydroxymutase (EC 5.4.4.-), encoded by ask:EI285_00760.
- 2-(6'-Methylthio)hexylmalate ⇌ 3-(6'-Methylthio)hexylmalate in the cytosol. 2-(3'-methylthio)hexylmalate hydroxymutase (EC 5.4.4.-), encoded by ask:EI285_00760.
- 2-(3'-Methylthio)propylmalate ⇌ 3-(3'-Methylthio)propylmalate in the cytosol. 2-(3'-methylthio)propylmalate hydroxymutase (EC 5.4.4.-), encoded by ask:EI285_00760.